Organism: Zea mays Ky21
Source: MaizeGDB_E2P2_Ky21 E2P2 pathway table (computationally predicted pathway/genome database)

Reactions in order:
1. D-glucopyranose + ATP => D-glucopyranose 6-phosphate + ADP + H+ (EC 2.7.1.1, 2.7.1.2)
   enzyme: hexokinase, encoded by Zm00031ab079720, Zm00031ab125460, Zm00031ab146530, Zm00031ab159140, Zm00031ab160230, Zm00031ab294590, Zm00031ab296200, Zm00031ab304990, Zm00031ab368040, Zm00031ab377940, Zm00031ab397730, Zm00031ab444670
2. D-glucopyranose 6-phosphate <=> α-D-glucopyranose 1-phosphate (EC 5.4.2.2)
   enzyme: phosphoglucomutase (alpha-D-glucose-1,6-bisphosphate-dependent), encoded by Zm00031ab038980, Zm00031ab057270, Zm00031ab165690, Zm00031ab225110, Zm00031ab285460, Zm00031ab285520, Zm00031ab285530, Zm00031ab318390, Zm00031ab321330, Zm00031ab321350
3. H+ + α-D-glucopyranose 1-phosphate + GTP => GDP-α-D-glucose + diphosphate (EC 2.7.7.34)
   no enzyme is linked to this step in the database

Genes (22): Zm00031ab079720, Zm00031ab125460, Zm00031ab146530, Zm00031ab159140, Zm00031ab160230, Zm00031ab294590, Zm00031ab296200, Zm00031ab304990, Zm00031ab368040, Zm00031ab377940, Zm00031ab397730, Zm00031ab444670, Zm00031ab038980, Zm00031ab057270, Zm00031ab165690, Zm00031ab225110, Zm00031ab285460, Zm00031ab285520, Zm00031ab285530, Zm00031ab318390, Zm00031ab321330, Zm00031ab321350

The pathway described above is: GDP-glucose biosynthesis

Identifier: PWY-5661
Pathway class: GDP-sugar Biosynthesis
Evidence in the reference record: experimental
References: PMID 13876631

Summary (from the reference record of this pathway):
About 50 different nucleoside diphosphate sugars have been isolated, and many of these have been shown to be intermediates in the biosynthesis of various types of complex carbohydrates [PMID 11082198]. These substances and the enzymes involved in their synthesis, i.e., the nueleoside diphosphate sugar pyrophosphorylases, have been found in many organisms, including microorganisms, plants and animals [PMID 6034677, 4880218, 4891956]. The biological synthesis of GDP-α-D-glucose was first described in 1961 in bovine mammary gland [PMID 13876631]. The authors found that it was synthesized from GTP and α-D-glucose 1-phosphate by the enzyme glucose-1-phosphate guanylyltransferase, which they partially purified. A similar enzyme was partially purified from human mast cell tumors [PMID 6034677]. That enzyme also had GDP-D-mannose pyrophosphorylase activity. Surprisingly, no further work has focused on this enzyme since the 1967 publication. A dimeric GDP-D-mannose pyrophosphorylase (EC 2.7.7.13) has been purified from pig liver, and was shown to have higher activity with GDP-α-D-glucose (assayed in the reverse direction) than with GDP-α-D-mannose [PMID 7688733]. The purified small subunit from that enzyme was able to catalyze the GDP-D-mannose pyrophosphorylase activity on its own, but had no activity with α-D-glucose 1-phosphate, prompting the authors to suggest that the (uncharacterized) large subunit may be responsible for the GDP-D-glucose pyrophosphorylase activity. This hypothesis has not been tested yet [PMID 11082198].
